One subsystem of KBase model GCF_000015265.1, a genome-scale metabolic model of Nocardioides sp. JS614: 10 reactions and 27 genes.
The model file names no subsystems; reactions are grouped by the subsystem or pathway that their identifiers have in BiGG, VMH, KEGG or MetaCyc, so a group may be only a fragment of its pathway.

1. (3R)-3-Hydroxybutanoyl-CoA hydro-lyase, EC 4.2.1.55
   (R)-3-Hydroxybutanoyl-CoA ⇌ H2O + Crotonyl-CoA  (cytosol)
   Genes: NOCA_RS22415 and NOCA_RS01600 and NOCA_RS23215 and NOCA_RS22465

2. (R)-3-Hydroxybutanoyl-CoA:NADP+ oxidoreductase, EC 1.1.1.36
   NADP + (R)-3-Hydroxybutanoyl-CoA ⇌ NADPH + H+ + Acetoacetyl-CoA  (cytosol)
   Genes: NOCA_RS14505

3. hydrogen-peroxide:hydrogen-peroxide oxidoreductase, EC 1.11.1.21, 1.11.1.6
   2 H2O2 → 2 H2O + O2  (cytosol)
   Genes: NOCA_RS05845 and NOCA_RS23460

4. 10-Formyltetrahydrofolate amidohydrolase, EC 3.5.1.10
   H2O + 10-Formyltetrahydrofolate → Formate + H+ + Tetrahydrofolate  (cytosol)
   Genes: NOCA_RS04655 and NOCA_RS02035

5. Formate:NAD+ oxidoreductase, EC 1.17.1.9, 1.2.1.2
   NAD + Formate → NADH + CO2  (cytosol)
   Genes: NOCA_RS04750 or NOCA_RS16335 or NOCA_RS15150

6. L-Glutamate:ferredoxin oxidoreductase (transaminating), EC 1.4.7.1
   2 L-Glutamate + 2 Oxidizedferredoxin ⇌ 2-Oxoglutarate + L-Glutamine + 2 H+ + 2 Reducedferredoxin  (cytosol)
   Genes: NOCA_RS02810

7. (3S)-3-carboxy-3-hydroxypropanoyl-CoA glyoxylate-lyase (acetyl-CoA-forming), EC 4.1.3.24
   Malyl-CoA ⇌ Acetyl-CoA + Glyoxalate  (cytosol)
   Genes: NOCA_RS23710

8. aldehyde dehydrogenase (glyoxylate, NAD)
   H2O + NAD + Glyoxalate ⇌ NADH + 2 H+ + Oxalate  (cytosol)
   Genes: NOCA_RS06770 and NOCA_RS19350 and NOCA_RS25810 and NOCA_RS25820 and NOCA_RS21725 and NOCA_RS19355 and NOCA_RS12050 and NOCA_RS19875 and NOCA_RS12065 and NOCA_RS06975 and NOCA_RS12395 and NOCA_RS19870

9. glycolaldehyde:NAD+ oxidoreductase, EC 1.2.1.21
   H2O + NAD + Glycolaldehyde → NADH + 2 H+ + Glycolate  (cytosol)

10. Glycolate:oxygen 2-oxidoreductase, EC 1.1.3.15
   O2 + Glycolate → H2O2 + Glyoxalate  (cytosol)
   Genes: NOCA_RS12370

Subsystem: Glyoxylate and dicarboxylate metabolism